One subsystem of EMBL GEMs Tumebacillus flagellatus GST4, a genome-scale metabolic model of Tumebacillus flagellatus GST4: 22 reactions and 28 genes.
The model file names no subsystems; reactions are grouped by the subsystem or pathway that their identifiers have in BiGG, VMH, KEGG or MetaCyc, so a group may be only a fragment of its pathway.

- Ethanol + NADP+ <-> Acetaldehyde + H+ + NADPH in the cytosol. Alcohol dehydrogenase (ethanol, NADP) (EC 1.1.1.1, 1.1.1.184, 1.1.1.2), encoded by WP_038085757.1 or WP_038086602.1 or WP_038093677.1.
- D-Glycerate 2-phosphate <-> H2O + Phosphoenolpyruvate in the cytosol. Enolase (EC 4.2.1.11), encoded by WP_038090322.1.
- ADP + H+ + Phosphoenolpyruvate -> ATP + Pyruvate in the cytosol. Pyruvate kinase (EC 2.7.1.40), encoded by WP_038091342.1 or WP_038091686.1.
- CoA + NAD+ + Pyruvate -> Acetyl-CoA + CO2 + NADH in the cytosol. Pyruvate dehydrogenase (EC 2.3.1.12), encoded by WP_038094415.1 and WP_038094417.1 and WP_038094419.1.
- CoA + Pyruvate + 2 Oxidized ferredoxin -> Acetyl-CoA + CO2 + H+ + 2 Reduced ferredoxin in the cytosol. Pyruvate-ferredoxin oxidoreductase (EC 1.2.7.1, 1.2.7.11), no gene assigned.
- NAD+ + Dihydrolipolprotein -> H+ + NADH + Lipoylprotein in the cytosol. Glycine-cleavage complex (EC 1.8.1.4), encoded by WP_038094419.1.
- D-Glycerate 2-phosphate <-> 3-Phospho-D-glycerate in the cytosol. Phosphoglycerate mutase (EC 5.4.2.12), encoded by WP_038085948.1 or WP_052036525.1.
- 3-Phospho-D-glycerate + ATP <-> 3-Phospho-D-glyceroyl phosphate + ADP in the cytosol. Phosphoglycerate kinase (EC 2.7.2.3), encoded by WP_038090335.1.
- Glyceraldehyde 3-phosphate + NAD+ + Phosphate <-> 3-Phospho-D-glyceroyl phosphate + H+ + NADH in the cytosol. Glyceraldehyde-3-phosphate dehydrogenase (EC 1.2.1.59), encoded by WP_038090052.1 or WP_038090337.1.
- 3-Phospho-D-glyceroyl phosphate + H+ + NADPH -> Glyceraldehyde 3-phosphate + NADP+ + Phosphate in the cytosol. Glyceraldehyde-3-phosphate dehydrogenase (NAD(P)+) (phosphorylating) (EC 1.2.1.59), encoded by WP_038090052.1.
- D-Fructose 1,6-bisphosphate <-> Dihydroxyacetone phosphate + Glyceraldehyde 3-phosphate in the cytosol. Fructose-bisphosphate aldolase (EC 4.1.2.13), encoded by WP_038087563.1.
- Dihydroxyacetone phosphate <-> Glyceraldehyde 3-phosphate in the cytosol. Triose-phosphate isomerase (EC 5.3.1.1), encoded by WP_038090327.1 or WP_038090335.1.
- D-Fructose 1,6-bisphosphate + H2O -> D-Fructose 6-phosphate + Phosphate in the cytosol. Fructose-bisphosphatase (EC 3.1.3.11), encoded by WP_038087548.1.
- ATP + D-Fructose 6-phosphate -> ADP + D-Fructose 1,6-bisphosphate + H+ in the cytosol. Phosphofructokinase (EC 2.7.1.11), encoded by WP_038091344.1.
- D-Glucose 6-phosphate <-> D-Fructose 6-phosphate in the cytosol. Glucose-6-phosphate isomerase (EC 5.3.1.9), encoded by WP_038092921.1.
- D-Glucose 6-phosphate + H2O -> D-Glucose + Phosphate in the cytosol. Glucose-6-phosphate phosphatase (EC 3.1.3.9), encoded by WP_038093671.1.
- ATP + D-Glucose -> ADP + D-Glucose 6-phosphate + H+ in the cytosol. Hexokinase (D-glucose:ATP) (EC 2.7.1.2), encoded by WP_038084471.1.
- Glycogen -> Branching glycogen in the cytosol. 1,4-alpha-glucan branching enzyme (glycogen -> bglycogen) (EC 2.4.1.18), encoded by WP_038083570.1.
- Branching glycogen -> Glycogen in the cytosol. Glycogen debranching enzyme (bglycogen -> glycogen) (EC 2.4.1.18), no gene assigned.
- Glycogen + Phosphate -> D-Glucose 1-phosphate in the cytosol. Glycogen phosphorylase, encoded by WP_038083570.1 or WP_081857139.1.
- ATP + D-Glucose 1-phosphate + H+ -> ADPglucose + Diphosphate in the cytosol. Glucose-1-phosphate adenylyltransferase (EC 2.7.7.27), encoded by WP_038083571.1 or WP_038083573.1 or WP_038085967.1.
- ADPglucose -> ADP + Glycogen + H+ in the cytosol. Glycogen synthase (ADPGlc) (EC 2.4.1.21), encoded by WP_038083576.1 or WP_038084379.1.

Genes: WP_038085757.1, WP_038086602.1, WP_038093677.1, WP_038090322.1, WP_038087563.1, WP_038087548.1, WP_038093671.1, WP_038090052.1, WP_038090337.1, WP_038094419.1, WP_038083570.1, WP_081857139.1, WP_038083576.1, WP_038084379.1, WP_038083571.1, WP_038083573.1, WP_038085967.1, WP_038084471.1, WP_038094415.1, WP_038094417.1, WP_038091344.1, WP_038092921.1, WP_038090335.1, WP_038085948.1, WP_052036525.1, WP_038091342.1, WP_038091686.1, WP_038090327.1

Subsystem: Glycolysis / Gluconeogenesis